# Glycine, serine and threonine metabolism - Bombiscardovia apis
KEGG pathway bapk00260
Organism: Bombiscardovia apis (Prokaryotes > Bacteria > Actinomycetota > Bombiscardovia)
The steps and any description are KEGG's general ones. This genome's genes are matched to them by orthology.
Only part of this genome's gene assignments is listed here.
Class: Metabolism > Amino acid metabolism

[Reactions]
* Glycine <=> L-Serine. 5,10-Methylenetetrahydrofolate + Glycine + H2O <=> Tetrahydrofolate + L-Serine (R00945, EC 2.1.2.1). Catalysed by glycine hydroxymethyltransferase: glyA (KIMH_08530).
* L-Serine => Pyruvate. L-Serine <=> Pyruvate + Ammonia (R00220, EC 4.3.1.17). Catalysed by L-serine dehydratase: sdhA_2 (KIMH_12200), sdhB_2 (KIMH_12210).
* Dihydrolipoylprotein => Lipoylprotein. Dihydrolipoylprotein + NAD+ <=> Lipoylprotein + NADH + H+ (R03815, EC 1.8.1.4). Catalysed by dihydrolipoyl dehydrogenase: pdhD (KIMH_09970).
* L-Threonine <=> Glycine. L-Threonine <=> Glycine + Acetaldehyde (R00751, EC 4.1.2.48). Catalysed by threonine aldolase: KIMH_10660.
* Glycine <=> L-Allothreonine. L-Allothreonine <=> Glycine + Acetaldehyde (R06171, EC 4.1.2.48). Catalysed by threonine aldolase: KIMH_10660.
* 2-Phospho-D-glycerate <=> 3-Phospho-D-glycerate (R01518, EC 5.4.2.11). Catalysed by 2,3-bisphosphoglycerate-dependent phosphoglycerate mutase: gpmA_1 (KIMH_08280), gpmA_2 (KIMH_11760).

[Other genes on the map]
* gcvH (KIMH_03640): glycine cleavage system H protein [K02437]
